One subsystem of EMBL GEMs Treponema primitia ZAS 2, a genome-scale metabolic model of Treponema primitia ZAS 2: 28 reactions and 24 genes.
The model file names no subsystems; reactions are grouped by the subsystem or pathway that their identifiers have in BiGG, VMH, KEGG or MetaCyc, so a group may be only a fragment of its pathway.

reaction | equation | compartment | EC | gene rule | PMID
Calcium / sodium antiporter (1:1) | Calcium [cytosol] + Sodium [periplasm] <=> Sodium [cytosol] + Calcium [periplasm] | several | - | - | -
Cadmium (+2) transport in via permease (no H+) | Cadmium [periplasm] => Cadmium [cytosol] | several | - | WP_015709196.1 | -
Chloride transport out via proton antiport (2:1) (periplasm) | H+ [cytosol] + 2 Chloride [periplasm] => 2 Chloride [cytosol] + H+ [periplasm] | several | - | WP_015706464.1 | -
Cobalt transport in via permease (no H+) | Co2+ [periplasm] => Co2+ [cytosol] | several | - | WP_015709196.1 | -
Copper transport in via permease (no H+) | Cu2+ [periplasm] => Cu2+ [cytosol] | several | - | WP_015709196.1 | -
Iron (II) transport via ABC system (periplasm) | ATP [cytosol] + H2O [cytosol] + Fe2+ [periplasm] => ADP [cytosol] + Fe2+ [cytosol] + H+ [cytosol] + Phosphate [cytosol] | several | - | WP_015706620.1 | -
Iron (+2) transport in via permease (no H+) | Fe2+ [periplasm] => Fe2+ [cytosol] | several | - | WP_015709196.1 | -
Iron (III) transport via ABC system (periplasm to cytoplasm) | ATP [cytosol] + H2O [cytosol] + Fe3+ [periplasm] => ADP [cytosol] + Fe3+ [cytosol] + H+ [cytosol] + Phosphate [cytosol] | several | 3.6.3.30 | WP_015707220.1 and WP_015708596.1 and WP_015709710.1 | -
Fe-enterobactin transport via ABC system (periplasm) | ATP [cytosol] + H2O [cytosol] + Fe-enterobactin [periplasm] => ADP [cytosol] + Fe-enterobactin [cytosol] + H+ [cytosol] + Phosphate [cytosol] | several | 3.6.3.34 | - | -
Fe-enterobactin reduction (Fe(III)-unloading) | 2 Fe-enterobactin + Reduced FMN => 2 Enterochelin + 2 Fe2+ + FMN + 2 H+ | cytosol | - | - | -
Enterochelin transport (secretion periplasm) | Enterochelin [periplasm] + H+ [periplasm] => H+ [cytosol] + Enterochelin [extracellular space] | several | - | WP_015707515.1 | -
Potassium transport in via proton symport (periplasm) | H+ [periplasm] + Potassium [periplasm] => H+ [cytosol] + Potassium [cytosol] | several | - | WP_015707027.1 or (WP_015707027.1 and WP_015707028.1) | -
Magnesium (Mg+2) ABC transporter (ubtake, periplasm) | ATP [cytosol] + H2O [cytosol] + Magnesium [periplasm] => ADP [cytosol] + H+ [cytosol] + Magnesium [cytosol] + Phosphate [cytosol] | several | 3.6.3.2 | WP_015706641.1 or WP_015708183.1 | -
Manganese transport in via permease (no H+) | Mn2+ [periplasm] => Mn2+ [cytosol] | several | - | WP_015709196.1 | -
Molybdate transport via ABC system (periplasm) | ATP [cytosol] + H2O [cytosol] + Molybdate [periplasm] => ADP [cytosol] + H+ [cytosol] + Molybdate [cytosol] + Phosphate [cytosol] | several | 3.6.3.29 | WP_015706227.1 and WP_015706228.1 and WP_015706230.1 and WP_081468696.1 | -
Sodium transport out via proton antiport (cytoplasm to periplasm) | Sodium [cytosol] + H+ [periplasm] => H+ [cytosol] + Sodium [periplasm] | several | - | WP_015709349.1 | -
Ammonia reversible transport (periplasm) | Ammonium [periplasm] <=> Ammonium [cytosol] | several | - | none (spontaneous) | -
Salmochelin S4 Fe III transport via ABC system periplasm | ATP [cytosol] + H2O [cytosol] + Salmochelin-S4-Fe-III [periplasm] => ADP [cytosol] + H+ [cytosol] + Phosphate [cytosol] + Salmochelin-S4-Fe-III [cytosol] | several | - | - | -
Salmochelin S4 Fe III reduction Fe III unloading | Reduced FMN + 2 Salmochelin-S4-Fe-III => 2 Fe2+ + FMN + 2 H+ + 2 Salmochelin-S4 | cytosol | - | - | -
Salmochelin S4 transport secretion periplasm | H+ [periplasm] + Salmochelin-S4 [periplasm] => H+ [cytosol] + Salmochelin-S4 [extracellular space] | several | - | - | -
Sulfate transport in via proton symport (periplasm to cytoplasm) | H+ [periplasm] + Sulfate [periplasm] => H+ [cytosol] + Sulfate [cytosol] | several | - | WP_015707307.1 | -
Sulfate transport via ABC system (periplasm) | ATP [cytosol] + H2O [cytosol] + Sulfate [periplasm] => ADP [cytosol] + H+ [cytosol] + Phosphate [cytosol] + Sulfate [cytosol] | several | 3.6.3.25 | WP_015706227.1 and WP_015706228.1 and WP_015706230.1 and WP_081468696.1 | -
Thiosulfate transport via ABC system (periplasm) | ATP [cytosol] + H2O [cytosol] + Thiosulfate [periplasm] => ADP [cytosol] + H+ [cytosol] + Phosphate [cytosol] + Thiosulfate [cytosol] | several | 3.6.3.25 | WP_015706227.1 and WP_015706228.1 and WP_015706230.1 and WP_081468696.1 | -
Nickle (Ni+2) ABC transporter (periplasm) | ATP [cytosol] + H2O [cytosol] + Nickel [cytosol] => ADP [cytosol] + H+ [cytosol] + Phosphate [cytosol] + Nickel [periplasm] | several | 3.6.3.24 | - | -
Nickel transport via ABC system (uptake, periplasm) | ATP [cytosol] + H2O [cytosol] + Nickel [periplasm] => ADP [cytosol] + H+ [cytosol] + Nickel [cytosol] + Phosphate [cytosol] | several | 3.6.3.24 | WP_015706982.1 and WP_015706983.1 and WP_015706984.1 | -
Zinc (Zn+2) ABC transporter, efflux (periplasm) | ATP [cytosol] + H2O [cytosol] + Zinc [cytosol] => ADP [cytosol] + H+ [cytosol] + Phosphate [cytosol] + Zinc [periplasm] | several | 3.6.3.5 | WP_015707305.1 | -
Zinc transport in via permease (no H+) | Zinc [periplasm] => Zinc [cytosol] | several | - | WP_015709196.1 | -
Zinc (Zn+2) transport via ABC system (periplasm) | ATP [cytosol] + H2O [cytosol] + Zinc [periplasm] => ADP [cytosol] + H+ [cytosol] + Phosphate [cytosol] + Zinc [cytosol] | several | 3.6.3.5 | WP_015707080.1 and WP_015707081.1 and WP_015707082.1 | -

Genes: WP_015709196.1, WP_015706464.1, WP_015706620.1, WP_015707220.1, WP_015708596.1, WP_015709710.1, WP_015707515.1, WP_015707027.1, WP_015707028.1, WP_015706641.1, WP_015708183.1, WP_015706227.1, WP_015706228.1, WP_015706230.1, WP_081468696.1, WP_015709349.1, WP_015706982.1, WP_015706983.1, WP_015706984.1, WP_015707307.1, WP_015707305.1, WP_015707080.1, WP_015707081.1, WP_015707082.1

Subsystem: Inorganic Ion Transport and Metabolism